One subsystem of EMBL GEMs Planktotalea frisia SH6 1, a genome-scale metabolic model of Planktotalea frisia SH6 1: 6 reactions and 7 genes.
The model file names no subsystems; reactions are grouped by the subsystem or pathway that their identifiers have in BiGG, VMH, KEGG or MetaCyc, so a group may be only a fragment of its pathway.

- O2 + 3-4-Dihydroxyphenylacetate -> H+ + 2-Hydroxy-5-carboxymethylmuconate-Semialdehyde in the cytosol. 3 4 dihydroxyphenylacetate 2 3 dioxygenase (EC 1.13.11.15), no gene assigned.
- H2O + NAD+ + 2-Hydroxy-5-carboxymethylmuconate-Semialdehyde -> 2 H+ + NADH + 5-Carboxymethyl-2-hydroxymuconate in the cytosol. 4 carboxy 2 hydroxymuconate 6 semialdehyde dehydrogenase (EC 1.2.1.60), encoded by hpaE [WP_072631881_1].
- 5-Carboxymethyl-2-hydroxymuconate -> 5-Carboxy-2-oxohept-3-enedioate in the cytosol. 5 carboxymethyl 2 hydroxymuconate delta isomerase (EC 5.3.3.10), encoded by PFRI_RS16900 [WP_072631880_1].
- H+ + 5-Carboxy-2-oxohept-3-enedioate -> CO2 + 2-Hydroxyhepta-2-4-dienedioate in the cytosol. 5 carboxy 2 oxohept 3 enedioate decarboxylation, encoded by PFRI_RS17285 [WP_072631952_1] or PFRI_RS17365 [WP_072631967_1].
- H2O + 2-Hydroxyhepta-2-4-dienedioate -> 4-Hydroxy-2-ketopimelate in the cytosol. 2hh24dd hydratase, encoded by hpaH [WP_072631885_1] or PFRI_RS03610 [WP_084649587_1].
- 4-Hydroxy-2-ketopimelate -> Pyruvate + Succinic semialdehyde in the cytosol. 4h2kpi Lyase (EC 4.1.2.52), encoded by PFRI_RS07320 [WP_072630049_1].

Subsystem: 4 hydroxyphenylacetate catabolism